Nitrogen metabolism - Paracoccus aerodenitrificans
KEGG pathway paez00910
Organism: Paracoccus aerodenitrificans (Prokaryotes > Bacteria > Alphaproteobacteria > Paracoccus)
Genes are placed on KEGG's reference pathway by orthology. The organism may not use every step.
Class: Metabolism > Energy metabolism

[Assimilatory nitrate reduction, nitrate => ammonia (module M00531, complete in this genome)]
Step 1: Nitrate <=> Nitrite. Nitrite + Acceptor + H2O <=> Nitrate + Reduced acceptor (R00798, EC 1.7.99.-). Catalysed by assimilatory nitrate reductase catalytic subunit: PAE61_04365.
Step 2: Nitrite => Ammonia. Ammonia + 3 NAD+ + 2 H2O <=> Nitrite + 3 NADH + 3 H+ (R00787, EC 1.7.1.4). Catalysed by nitrite reductase [NAD(P)H] small subunit: nirD (PAE61_04355); nitrite reductase [NAD(P)H] large subunit: nirB (PAE61_04350). Alternatively: Ammonia + 3 NADP+ + 2 H2O <=> Nitrite + 3 NADPH + 3 H+ (R00789, EC 1.7.1.4). Catalysed by nitrite reductase [NAD(P)H] small subunit: nirD; nitrite reductase [NAD(P)H] large subunit: nirB.

[Denitrification, nitrate => nitrogen (module M00529, partly present)]
Step 1: Nitrate <=> Nitrite. Reaction R00798 (PAE61_04365), as in step 1 of module M00531.
Step 2: Nitrite => Nitric oxide. Nitric oxide + H2O + Ferricytochrome c <=> Nitrite + Ferrocytochrome c + H+ (R00783, EC 1.7.2.1). Catalysed by nitrite reductase (NO-forming) / hydroxylamine reductase: PAE61_10395. Alternatively: Nitric oxide + H2O + Oxidized azurin <=> Nitrite + Reduced azurin + H+ (R00785, EC 1.7.2.1). Catalysed by nitrite reductase (NO-forming) / hydroxylamine reductase: PAE61_10395.
Step 3: Nitric oxide => Nitrous oxide. 2 Nitric oxide + 2 Ferrocytochrome c + 2 H+ <=> Nitrous oxide + 2 Ferricytochrome c + H2O (R00294, EC 1.7.2.5). Catalysed by nitric oxide reductase subunit C: PAE61_10375; nitric oxide reductase subunit B: PAE61_10370.
Step 4: Nitrous oxide => Nitrogen. Reaction R02804. No gene is listed for this step.

[Further reactions]
- Ammonia => L-Glutamine. ATP + L-Glutamate + Ammonia <=> ADP + Orthophosphate + L-Glutamine (R00253, EC 6.3.1.2). Catalysed by glutamine synthetase: glnA (PAE61_01435), PAE61_03430, PAE61_03465.
- L-Glutamate <=> Ammonia. L-Glutamate + NAD+ + H2O <=> 2-Oxoglutarate + Ammonia + NADH + H+ (R00243, EC 1.4.1.3). Catalysed by glutamate dehydrogenase (NAD(P)+): PAE61_03620.
- L-Glutamate <=> Ammonia. L-Glutamate + NADP+ + H2O <=> 2-Oxoglutarate + Ammonia + NADPH + H+ (R00248, EC 1.4.1.13, 1.4.1.3, 1.4.1.4). Catalysed by glutamate dehydrogenase (NAD(P)+): PAE61_03620; glutamate dehydrogenase (NADP+): gdhA (PAE61_13465); glutamate synthase (NADPH) large chain: gltB (PAE61_13905); glutamate synthase (NADPH) small chain: PAE61_13915.
- L-Glutamine => L-Glutamate. 2 L-Glutamate + NADP+ <=> L-Glutamine + 2-Oxoglutarate + NADPH + H+ (R00114, EC 1.4.1.13). Catalysed by glutamate synthase (NADPH) large chain: gltB; glutamate synthase (NADPH) small chain: PAE61_13915.
- CO2 => HCO3-. HCO3- + H+ <=> CO2 + H2O (R10092, EC 4.2.1.1). Catalysed by carbonic anhydrase: PAE61_13175.
- Hydroxylamine => Ammonia. Ammonia + NAD+ + H2O <=> Hydroxylamine + NADH + H+ (R00143, EC 1.7.99.1). Catalysed by nitrite reductase (NO-forming) / hydroxylamine reductase: PAE61_10395.
- 2-Nitropropane => Nitrite. Ethylnitronate + Oxygen + Reduced FMN <=> Acetaldehyde + Nitrite + FMN + H2O (R00025, EC 1.13.12.16). Catalysed by nitronate monooxygenase: PAE61_15495, PAE61_15735.

[Other genes on the map]
- PAE61_04345: NarK/NasA family nitrate transporter [K02575]

[Modules complete in this genome]
- Assimilatory nitrate reduction, nitrate => ammonia (M00531)
